# Glycerolipid metabolism - Mycoplasma tullyi
KEGG pathway mtuy00561
Organism: Mycoplasma tullyi (Prokaryotes > Bacteria > Mycoplasmatota > Mycoplasma)
Genes are placed on KEGG's reference pathway by orthology. The organism may not use every step.
Class: Metabolism > Lipid metabolism

Reactions
  1-Acyl-sn-glycerol 3-phosphate => Phosphatidate. Phosphatidate + CoA <=> 1-Acyl-sn-glycerol 3-phosphate + Acyl-CoA (R02241, EC 2.3.1.51). Catalysed by 1-acyl-sn-glycerol-3-phosphate acyltransferase: H3143_01910.
  Glycerol => sn-Glycerol 3-phosphate. ATP + Glycerol <=> ADP + sn-Glycerol 3-phosphate (R00847, EC 2.7.1.30). Catalysed by glycerol kinase: glpK (H3143_00065).
  Acyl phosphate + sn-Glycerol 3-phosphate => 1-Acyl-sn-glycerol 3-phosphate. Acyl phosphate + sn-Glycerol 3-phosphate <=> 1-Acyl-sn-glycerol 3-phosphate + Orthophosphate (R12241, EC 2.3.1.275). Catalysed by acyl phosphate:glycerol-3-phosphate acyltransferase: plsY (H3143_01820).
  D-Glyceraldehyde <=> D-Glycerate. D-Glyceraldehyde + NAD+ + H2O <=> D-Glycerate + NADH + H+ (R01752, EC 1.2.1.3). Catalysed by aldehyde dehydrogenase (NAD+): H3143_03380.
  Acyl-[acyl-carrier protein] => Acyl phosphate. Acyl-[acyl-carrier protein] + Orthophosphate <=> Acyl phosphate + Acyl-carrier protein (R12240, EC 2.3.1.274). Catalysed by phosphate acyltransferase: plsX (H3143_02455).
